Organism: Homo sapiens
Evidence: text mining, prediction, high-throughput screens or automatic expansion of pathway diagrams; not curated as such by hand

Text-mined or predicted regulation:
Transcription factors without a cited paper, each regulates transcription of [this gene product]: BATF, BCL11A, EBF1, SPI1 [ENCODE-proximal]; CTCF, EGR1, FOS, HNF4A, STAT1 [PAZAR, DoRothEA confidence D]; MYCN, PAX5, RELB [ReMap, DoRothEA confidence D]

Intercellular roles and location: intracellular

Target: CCDC102A
Identifier: Q96A19
Protein name: Coiled-coil domain-containing protein 102A